Glycine biosynthesis in Methylotuvimicrobium buryatense

Class: Amino-acid biosynthesis. Proteins placed by automatic annotation (unreviewed entries).

Sub-pathway: glycine from L-serine
Step 1 of 1: glycine hydroxymethyltransferase (EC 2.1.2.1). Genes: glyA (EQU24_04560, A0A4P9UM35)
  (6R)-5,10-methylene-5,6,7,8-tetrahydrofolate + glycine + H2O = (6S)-5,6,7,8-tetrahydrofolate + L-serine [RHEA:15481]
